Fatty acid beta-oxidation in Pullulanibacillus camelliae

Class: Lipid metabolism. Proteins placed by automatic annotation (unreviewed entries).

Member: 3-hydroxyacyl-CoA dehydrogenase (EC 1.1.1.35). Genes: GCM10011391_28920 (A0A8J2YKF0)
  a (3S)-3-hydroxyacyl-CoA + NAD(+) = a 3-oxoacyl-CoA + NADH + H(+) [RHEA:22432]
